A KEGG organism pathway
Organism: Xanthomonas prunicola (Prokaryotes > Bacteria > other Gammaproteobacteria > Xanthomonas)
Genes are placed on KEGG's reference pathway by orthology. The organism may not use every step.

[Reaction sequence 1]
1. D-Fructose 6-phosphate <=> D-Mannose 6-phosphate. D-Mannose 6-phosphate <=> D-Fructose 6-phosphate (R00772, EC 5.3.1.8). Catalysed by mannose-1-phosphate guanylyltransferase / mannose-6-phosphate isomerase: MUG10_14020.
2. D-Mannose 6-phosphate <=> D-Mannose 1-phosphate (R01818, EC 5.4.2.8). Catalysed by phosphomannomutase / phosphoglucomutase: MUG10_12415, MUG10_14025.
3. D-Mannose 1-phosphate => GDP-mannose. GTP + D-Mannose 1-phosphate <=> Diphosphate + GDP-mannose (R00885, EC 2.7.7.13). Catalysed by mannose-1-phosphate guanylyltransferase / mannose-6-phosphate isomerase: MUG10_14020.

[Further reactions]
* D-Fructose => D-Fructose 6-phosphate. ATP + D-Fructose <=> ADP + D-Fructose 6-phosphate (R00760, EC 2.7.1.4). Catalysed by fructokinase: MUG10_01625.
* D-Fructose 6-phosphate => D-Fructose 1,6-bisphosphate. ATP + D-Fructose 6-phosphate <=> ADP + D-Fructose 1,6-bisphosphate (R00756, EC 2.7.1.11). Catalysed by ATP-dependent phosphofructokinase / diphosphate-dependent phosphofructokinase: MUG10_14785.
* D-Fructose 1,6-bisphosphate => D-Fructose 6-phosphate. D-Fructose 1,6-bisphosphate + H2O <=> D-Fructose 6-phosphate + Orthophosphate (R00762, EC 3.1.3.11). Catalysed by fructose-1,6-bisphosphatase I: MUG10_09805.
* D-Fructose 6-phosphate <=> D-Fructose 1,6-bisphosphate. Diphosphate + D-Fructose 6-phosphate <=> Orthophosphate + D-Fructose 1,6-bisphosphate (R00764, EC 2.7.1.90). Catalysed by ATP-dependent phosphofructokinase / diphosphate-dependent phosphofructokinase: MUG10_14785.
* D-Fructose 1,6-bisphosphate <=> D-Glyceraldehyde 3-phosphate. D-Fructose 1,6-bisphosphate <=> Glycerone phosphate + D-Glyceraldehyde 3-phosphate (R01068, EC 4.1.2.13). Catalysed by fructose-bisphosphate aldolase, class I: MUG10_15365.
* D-Glyceraldehyde 3-phosphate <=> Glycerone phosphate (R01015, EC 5.3.1.1). Catalysed by triosephosphate isomerase (TIM): tpiA (MUG10_18355).
* D-Fructose 1-phosphate <=> Glycerone phosphate + D-Glyceraldehyde (R02568, EC 4.1.2.13). Catalysed by fructose-bisphosphate aldolase, class I: MUG10_15365.
* D-Fructose 1-phosphate => D-Fructose 1,6-bisphosphate. ATP + D-Fructose 1-phosphate <=> ADP + D-Fructose 1,6-bisphosphate (R13203, EC 2.7.1.56). Catalysed by 1-phosphofructokinase: pfkB (MUG10_19150).
* D-Fructose => D-Fructose 1-phosphate. Protein N(pi)-phospho-L-histidine + D-Fructose <=> Protein histidine + D-Fructose 1-phosphate (R03232, EC 2.7.1.202). Catalysed by fructose PTS system EIIBC or EIIC component: MUG10_19145.
* D-Mannose => D-Mannose 6-phosphate. Protein N(pi)-phospho-L-histidine + D-Mannose <=> Protein histidine + D-Mannose 6-phosphate (R02630, EC 2.7.1.191). Catalysed by mannose PTS system EIIA component: MUG10_16975.
* 1,4-beta-D-Mannan => D-Mannose. 1,4-beta-D-Mannan + (n-1) H2O <=> n D-Mannose (R01332, EC 3.2.1.78). Catalysed by mannan endo-1,4-beta-mannosidase: MUG10_22965.
* 2,4-Diketo-3-deoxy-L-fuconate => (S)-Lactate. 2,4-Diketo-3-deoxy-L-fuconate + H2O <=> (S)-Lactate + Pyruvate (R10691, EC 3.7.1.26). Catalysed by 2,4-didehydro-3-deoxy-L-rhamnonate hydrolase: MUG10_11295.
* D-Allose 6-phosphate <=> D-Allulose 6-phosphate (R09030, EC 5.3.1.6). Catalysed by ribose 5-phosphate isomerase B: MUG10_09485.
* L-Fucose => L-Fucono-1,5-lactone. L-Fucose + NAD+ <=> L-Fucono-1,5-lactone + NADH + H+ (R08926, EC 1.1.1.122). Catalysed by D-threo-aldose 1-dehydrogenase: MUG10_09545, MUG10_11310.
* L-Fucono-1,5-lactone => L-Fuconate. L-Fucono-1,5-lactone + H2O <=> L-Fuconate (R10689, EC 3.1.1.120). Catalysed by L-fucono-1,5-lactonase: MUG10_11305.
* L-Fuconate => 2-Dehydro-3-deoxy-L-fuconate. L-Fuconate <=> 2-Dehydro-3-deoxy-L-fuconate + H2O (R03688, EC 4.2.1.68). Catalysed by L-fuconate dehydratase: MUG10_11290.
* 2-Dehydro-3-deoxy-L-fuconate => 2,4-Diketo-3-deoxy-L-fuconate. 2-Dehydro-3-deoxy-L-fuconate + NAD+ <=> 2,4-Diketo-3-deoxy-L-fuconate + NADH + H+ (R10690, EC 1.1.1.434). Catalysed by 2-dehydro-3-deoxy-L-fuconate 4-dehydrogenase: MUG10_11300.

The pathway described above: Fructose and mannose metabolism - Xanthomonas prunicola
KEGG pathway xpr00051
Class: Metabolism > Carbohydrate metabolism

[Modules complete in this genome]
* GDP-Man biosynthesis, Fru-6P => GDP-Man (M01000)
